# OLIG2
Organism: Homo sapiens
Evidence: text mining, prediction, high-throughput screens or automatic expansion of pathway diagrams; not curated as such by hand
Identifier: Q13516
Protein name: Oligodendrocyte transcription factor 2

Text-mined or predicted regulation:
- OLIG2 (Oligodendrocyte transcription factor 2) induces transcription of OLIG2 [ExTRI; PMID 18682850, 19079603, 21698109]
- OLIG1 (Oligodendrocyte transcription factor 1) induces transcription of OLIG2 [ExTRI; PMID 23658182]
- PHOX2B (Paired mesoderm homeobox protein 2B) represses transcription of OLIG2 [GEREDB; PMID 12399315]
- TCF12 (Transcription factor 12) induces transcription of OLIG2 [ExTRI; PMID 21698109]
- Transcription factors without a cited paper, each regulates transcription of OLIG2: CTBP2, SUZ12 [ENCODE-proximal]; CTCF, FOXA1, GATA2, PRDM14, STAT1 [PAZAR, DoRothEA confidence D]; EGR1 [HOCOMOCO, PAZAR, DoRothEA confidence C]; KLF9, PCGF2 [ReMap, DoRothEA confidence D]